A KEGG organism pathway
Organism: Sander lucioperca (pikeperch) (Eukaryotes > Animals > Fishes > other Teleostei)
The steps and any description are KEGG's general ones. This genome's genes are matched to them by orthology.

Reactions
* 2-trans,6-trans-Farnesal => Farnesoic acid. 2-trans,6-trans-Farnesal + NAD+ + H2O <=> Farnesoic acid + NADH + H+ (R08146, EC 1.2.1.3). Catalysed by aldehyde dehydrogenase (NAD+): aldh3a2b (116037051), 116040311, 116040325, aldh16a1 (116063902), 116066639.
* Cholesterol => 7-Dehydrocholesterol. Cholesterol + Oxygen + NADH + H+ <=> 7-Dehydrocholesterol + NAD+ + 2 H2O (R11007, EC 1.14.19.21). Catalysed by cholesterol 7-desaturase: zgc:92275 (116034845).
* Cholesterol => 7-Dehydrocholesterol. Cholesterol + Oxygen + NADPH + H+ <=> 7-Dehydrocholesterol + NADP+ + 2 H2O (R11008, EC 1.14.19.21). Catalysed by cholesterol 7-desaturase: zgc:92275.

This pathway is Insect hormone biosynthesis - Sander lucioperca (pikeperch).
KEGG pathway sluc00981
Class: Metabolism > Metabolism of terpenoids and polyketides
